Organism: Aegilops tauschii
Source: MapMan bin assignment (PLAZA 5.0)

Genes assigned to this bin (6):
AET1Gv20179800, AET2Gv20097000, AET4Gv20652900, AET5Gv20998600, AET7Gv20207800, AET7Gv20287800

MapMan bin: Protein biosynthesis > organelle machinery > plastidial ribosome > plastidial ribosome-associated proteins > ribosome biogenesis factor (RBF1)
Identifier: 17.7.2.3.6
Parent bin: Protein biosynthesis > organelle machinery > plastidial ribosome > plastidial ribosome-associated proteins
